FoF1-type ATP synthase in Hydrogenovibrio crunogenus SP-41

Genome GCF_004786015.1 (Gammaproteobacteria); 9 of 12 orthologous groups present.

- AtpA, FoF1-type ATP synthase, alpha subunit (COG0056; EC 7.1.2.2): GHNINEIG_RS11480 (WP_135796762.1, 513 aa)
- AtpD, FoF1-type ATP synthase, beta subunit (COG0055; EC 7.1.2.2): GHNINEIG_RS11470 (WP_189636959.1, 460 aa)
- AtpG, FoF1-type ATP synthase, gamma subunit (COG0224; EC 7.1.2.2): GHNINEIG_RS11475 (WP_135796761.1, 287 aa)
- AtpH, FoF1-type ATP synthase, delta subunit (COG0712; EC 7.1.2.2): GHNINEIG_RS11485 (WP_135796763.1, 178 aa)
- AtpC, FoF1-type ATP synthase, epsilon subunit (COG0355; EC 7.1.2.2): GHNINEIG_RS11465 (WP_135796759.1, 144 aa)
- AtpB, FoF1-type ATP synthase, membrane subunit a (COG0356; EC 7.1.2.2): GHNINEIG_RS11500 (WP_135796764.1, 275 aa)
- AtpF, FoF1-type ATP synthase, membrane subunit b or b' (COG0711; EC 7.1.2.2): GHNINEIG_RS11490 (WP_011371578.1, 156 aa)
- AtpE, FoF1-type ATP synthase, membrane subunit c/Archaeal/vacuolar-type H+-ATPase, subunit K (COG0636; EC 7.1.2.2): GHNINEIG_RS11495 (WP_011371579.1, 94 aa)
- AtpZ, FoF1-type ATP synthase AtpZ/Atp1/AtpQ subunit, putative Ca2+/Mg2+ transporter (COG5336; EC 7.1.2.2): GHNINEIG_RS11510 (WP_135796766.1, 100 aa)
Not found in this genome: AtpI (COG3312), Atp1 (COG5756), AtpR (COG5757)
